Protein biosynthesis > ribosome biogenesis > large ribosomal subunit (LSU) > LSU proteome > component eL39
Spirodela polyrhiza, MapMan bin assignment (MapMan store resource 545)

Identifier: 17.1.2.1.41
Parent bin: Protein biosynthesis > ribosome biogenesis > large ribosomal subunit (LSU) > LSU proteome

Genes assigned to this bin (2):
- spipo10g0015900
- spipo28g0010400
